Malonyl-CoA biosynthesis in Algoriphagus locisalis

Class: Lipid metabolism. Proteins placed by automatic annotation (unreviewed entries).

Sub-pathway: malonyl-CoA from acetyl-CoA
Step 1 of 1: biotin carboxylase (EC 6.3.4.14). Genes: SAMN04489724_4206 (A0A1I7DNN2)
  N(6)-biotinyl-L-lysyl-[protein] + hydrogencarbonate + ATP = N(6)-carboxybiotinyl-L-lysyl-[protein] + ADP + phosphate + H(+) [RHEA:13501]
Step 1 of 1: acetyl-CoA carboxytransferase (EC 2.1.3.15). Genes: accA (SAMN04489724_0894, A0A1I6Y9K5), accD (SAMN04489724_3424, A0A1I7CTS3)
  N(6)-carboxybiotinyl-L-lysyl-[protein] + acetyl-CoA = N(6)-biotinyl-L-lysyl-[protein] + malonyl-CoA [RHEA:54728]
